Path2Models BMID000000141841: D-Alanine metabolism
Organism: Burkholderia thailandensis (strain E264 / ATCC 700388 / DSM 13276 / CIP 106301)
3 reactions and 7 genes.
The model assigns no subsystems; reactions are grouped by the KEGG pathway of their KEGG reaction, so a group may be only a fragment of its pathway. Arrows are two-way because the pipeline did not curate directions.

1. D-alanine:D-alanine ligase (ADP-forming) (MNXR614_i), EC 6.3.2.4
   H(+) + D-alanyl-D-alanine + ADP + phosphate <=> 2 D-alanine zwitterion + ATP  (intracellular)
   Genes: BTH_RS17920 [BTH_I1120] or MetaCyc_GJMY_1120_MONOMER

2. D-Alanine:2-oxoglutarate aminotransferase (MNXR629_i), EC 2.6.1.21
   pyruvate + D-glutamate <=> D-alanine zwitterion + 2-oxoglutarate  (intracellular)
   Genes: BTH_RS14125 [BTH_I0381] or MetaCyc_GJMY_381_MONOMER

3. alanine racemase (MNXR626_i), EC 5.1.1.1
   D-alanine zwitterion <=> L-alanine zwitterion  (intracellular)
   Genes: alr [BTH_I2007] or alr [BTH_II1715] or MetaCyc_GJMY_2008_MONOMER or MetaCyc_GJMY_5058_MONOMER

Genes: BTH_RS17920, MetaCyc_GJMY_1120_MONOMER, BTH_RS14125, MetaCyc_GJMY_381_MONOMER, alr, MetaCyc_GJMY_2008_MONOMER, MetaCyc_GJMY_5058_MONOMER